Glycerol degradation via glycerol kinase pathway in Vibrio viridaestus

Class: Polyol metabolism. Proteins placed by automatic annotation (unreviewed entries).

Sub-pathway: sn-glycerol 3-phosphate from glycerol
Step 1 of 1: glycerol kinase (EC 2.7.1.30). Genes: glpK (EES38_02905, A0A3N9TKW5)
  glycerol + ATP = sn-glycerol 3-phosphate + ADP + H(+) [RHEA:21644]

Sub-pathway: glycerone phosphate from sn-glycerol 3-phosphate (anaerobic route)
Step 1 of 1: glycerol-3-phosphate dehydrogenase (EC 1.1.5.3). Genes: glpB (EES38_02925, A0A3N9TLJ4), EES38_02920 (A0A3N9TMV4)
  a quinone + sn-glycerol 3-phosphate = dihydroxyacetone phosphate + a quinol [RHEA:18977]
